Pathway: Benzoate degradation - Sodalis praecaptivus
KEGG pathway sod00362
Organism: Sodalis praecaptivus (Prokaryotes > Bacteria > Enterobacteria > Sodalis)
Derived from the reference map by orthology, which does not show that the pathway is active here.
Class: Metabolism > Xenobiotics biodegradation and metabolism

Reactions:
* cis,cis-Muconate <=> (S)-5-Oxo-2,5-dihydrofuran-2-acetate (R06989, EC 5.5.1.1). Catalysed by muconate cycloisomerase: Sant_P0153.
* 2-Carboxy-2,5-dihydro-5-oxofuran-2-acetate <=> 2-Oxo-2,3-dihydrofuran-5-acetate. 2-Carboxy-2,5-dihydro-5-oxofuran-2-acetate <=> 2-Oxo-2,3-dihydrofuran-5-acetate + CO2 (R03470, EC 4.1.1.44). Catalysed by 4-carboxymuconolactone decarboxylase: Sant_P0222, Sant_P0355.
* Parapyruvate => Pyruvate. Parapyruvate <=> 2 Pyruvate (R00008, EC 4.1.3.17). Catalysed by 4-hydroxy-4-methyl-2-oxoglutarate aldolase: Sant_P0185.
* (S)-3-Hydroxybutanoyl-CoA => Acetoacetyl-CoA. (S)-3-Hydroxybutanoyl-CoA + NADP+ <=> Acetoacetyl-CoA + NADPH + H+ (R01976, EC 1.1.1.157). Catalysed by 3-hydroxybutyryl-CoA dehydrogenase: Sant_P0124.
* 2-Pyrone-4,6-dicarboxylate => (1E)-4-Oxobut-1-ene-1,2,4-tricarboxylate. 2-Pyrone-4,6-dicarboxylate + H2O <=> (1E)-4-Oxobut-1-ene-1,2,4-tricarboxylate (R04277, EC 3.1.1.57). Catalysed by 2-pyrone-4,6-dicarboxylate lactonase: Sant_P0178.
* (1E)-4-Oxobut-1-ene-1,2,4-tricarboxylate => 4-Carboxy-4-hydroxy-2-oxoadipate. 4-Carboxy-4-hydroxy-2-oxoadipate <=> (1E)-4-Oxobut-1-ene-1,2,4-tricarboxylate + H2O (R04478, EC 4.2.1.83). Catalysed by 4-oxalomesaconate hydratase: Sant_P0184.
* 4-Carboxy-4-hydroxy-2-oxoadipate <=> Oxaloacetate + Pyruvate (R00350, EC 4.1.3.17). Catalysed by 4-hydroxy-4-methyl-2-oxoglutarate aldolase: Sant_P0185.
* (1E)-4-Oxobut-1-ene-1,2,4-tricarboxylate <=> (1E,3E)-4-Hydroxybuta-1,3-diene-1,2,4-tricarboxylate (R07839, EC 5.3.2.8). Catalysed by 4-oxalomesaconate tautomerase: Sant_P0186.
